Organism: Beta vulgaris
Source: MapMan bin assignment (PLAZA 5.0)

Genes assigned to this bin (1):
- EL10Ac3g07464

MapMan bin: Cell cycle organisation > germline development > embryogenesis > regulatory factor (GCD1)
Identifier: 13.7.4.3
Parent bin: Cell cycle organisation > germline development > embryogenesis
